Organism: Tepidimonas charontis. Proteins placed by automatic annotation (unreviewed entries).

Sub-pathway: protein N(6)-(lipoyl)lysine from octanoyl-[acyl-carrier-protein]
Step 1 of 2: lipoyl(octanoyl) transferase (EC 2.3.1.181). Genes: lipB (Tchar_02445, A0A554X3U5)
  octanoyl-[ACP] + L-lysyl-[protein] = N(6)-octanoyl-L-lysyl-[protein] + holo-[ACP] + H(+) [RHEA:17665]
Step 2 of 2: lipoyl synthase (EC 2.8.1.8). Genes: lipA (Tchar_02446, A0A554X3Q8)
  [[Fe-S] cluster scaffold protein carrying a second [4Fe-4S](2+) cluster] + N(6)-octanoyl-L-lysyl-[protein] + 2 oxidized [2Fe-2S]-[ferredoxin] + 2 S-adenosyl-L-methionine + 4 H(+) = [[Fe-S] cluster scaffold protein] + N(6)-[(R)-dihydrolipoyl]-L-lysyl-[protein] + 4 Fe(3+) + 2 hydrogen sulfide + 2 5'-deoxyadenosine + 2 L-methionine + 2 reduced [2Fe-2S]-[ferredoxin] [RHEA:16585]

Pathway: protein lipoylation via endogenous pathway (protein modification) in Tepidimonas charontis.
